# Protein export - Ferrimonas lipolytica
KEGG pathway fes03060
Organism: Ferrimonas lipolytica (Prokaryotes > Bacteria > other Gammaproteobacteria > Ferrimonas)
The steps and any description are KEGG's general ones. This genome's genes are matched to them by orthology.
Class: Genetic Information Processing > Folding, sorting and degradation

The protein export is the active transport of proteins from the cytoplasm to the exterior of the cell, or to the periplasmic compartment in Gram-negative bacteria. The sec dependent pathway is the general protein export system that transports newly synthesized proteins into or across the cell membrane. The translocation channel is formed from a conserved trimeric membrane protein complex, called the Sec61/SecY complex. The twin-arginine translocation (Tat) pathway is another protein transport system that transports folded proteins in bacteria, archaea, and chloroplasts. Many Tat systems comprise three functionally different membrane proteins, TatA, TatB, and TatC, but TatA and TatE seem to have overlapping functions, with TatA having by far the more important role.

## Genes
secY (HER31_17175): preprotein translocase subunit SecY [K03076]
secE (HER31_16935): preprotein translocase subunit SecE [K03073]
secG (HER31_02915): preprotein translocase subunit SecG [K03075]
secD (HER31_09045): protein translocase subunit SecD [K03072]
secF (HER31_09040): protein translocase subunit SecF [K03074]
yajC (HER31_09050): preprotein translocase subunit YajC [K03210]
yidC (HER31_15735): membrane protein insertase YidC [K03217]
secA (HER31_17540): preprotein translocase subunit SecA [K03070; EC 7.4.2.8]
secB (HER31_16005): protein-export chaperone SecB [K03071]
ffh (HER31_00605): signal recognition particle protein [K03106; EC 3.6.5.4]
ffs (HER31_01815): signal recognition particle sRNA small type [K01983]
ftsY (HER31_15930): signal recognition particle-docking protein FtsY [K03110]
tatA (HER31_14400): Sec-independent protein translocase subunit TatA [K03116]
tatB (HER31_14405): Sec-independent protein translocase subunit TatB [K03117]
tatC (HER31_14410): twin-arginine translocase subunit TatC [K03118]
lepB (HER31_11740): signal peptidase I [K03100; EC 3.4.21.89]
lspA (HER31_00405): signal peptidase II [K03101; EC 3.4.23.36]
